MapMan bin: Cytoskeleton organisation > microfilament network > actin polymerisation > SCAR/WAVE ARP2/3-activating complex > component NAP1
Species: Citrus clementina
Database: MapMan bin assignment (PLAZA 5.0)
Identifier: 20.2.2.2.2
Parent bin: Cytoskeleton organisation > microfilament network > actin polymerisation > SCAR/WAVE ARP2/3-activating complex

Genes assigned to this bin (1):
- LOC18051684 (protein NAP1)
